Lipoprotein biosynthesis (signal peptide cleavage) in Streptomyces himalayensis subsp. aureolus

Class: Protein modification. Proteins placed by automatic annotation (unreviewed entries).

Other members. Genes: lspA (H1V43_01710, A0A7W2CVZ6)
